ENTREP2
Organism: Homo sapiens
Evidence: text mining, prediction, high-throughput screens or automatic expansion of pathway diagrams; not curated as such by hand
Identifier: O60320
Protein name: Protein ENTREP2

Text-mined or predicted regulation:
HIF1A (Hypoxia-inducible factor 1-alpha) regulates transcription of ENTREP2 [HTRIdb, PAZAR, DoRothEA confidence D; PMID 19828020]
Transcription factors without a cited paper, each regulates transcription of ENTREP2: CEBPA, CTCF, E2F1, E2F4, EGR1, ETS1, FOS, FOXA1, GATA2, MITF, PRDM14, SOX2, TFAP2C, ZNF263 [PAZAR, DoRothEA confidence D]

Intercellular roles and location: intracellular, transmembrane